Organism: Acinetobacter kookii. Proteins placed by automatic annotation (unreviewed entries).

Sub-pathway: FAD from FMN
Step 1 of 1: FAD synthase (EC 2.7.7.2); riboflavin kinase (EC 2.7.1.26). Genes: SAMN05421732_11211 (A0A1G6NZ94)
  FMN + ATP + H(+) = FAD + diphosphate [RHEA:17237]
  riboflavin + ATP = FMN + ADP + H(+) [RHEA:14357]

Pathway: FAD biosynthesis (cofactor biosynthesis) in Acinetobacter kookii.
